MapMan bin: Lipid metabolism > fatty acid biosynthesis > citrate shuttle > cytosolic NAD-dependent malate dehydrogenase
Species: Spirodela polyrhiza
Database: MapMan bin assignment (PLAZA 5.0)
Identifier: 5.1.1.3
Parent bin: Lipid metabolism > fatty acid biosynthesis > citrate shuttle

Genes assigned to this bin (2):
- Spipo16G0053000
- Spipo11G0064500
